Organism: Zosterops lateralis melanops. Proteins placed by automatic annotation (unreviewed entries).

Member: biliverdin reductase (EC 1.3.1.24). Genes: ENSZLMG00000011425.1 (A0A8D2PMF9)
  (4Z,15Z)-bilirubin IXalpha + NAD(+) = biliverdin IXalpha + NADH + H(+) [RHEA:15797]
  (4Z,15Z)-bilirubin IXalpha + NADP(+) = biliverdin IXalpha + NADPH + H(+) [RHEA:15793]

Pathway: protoheme degradation (porphyrin-containing compound metabolism) in Zosterops lateralis melanops.
